Proteasomal Pup-dependent pathway in Naumannella halotolerans

Class: Protein degradation. Proteins placed by automatic annotation (unreviewed entries).

Other members. Genes: pup (CLV29_1054, A0A4R7J7K8), pafA (CLV29_0717, A0A4R7J8K1), prcB (CLV29_1053, A0A4R7JAL5), prcA (CLV29_1052, A0A4V3ENE1)
